Pathway: Diabetic cardiomyopathy - Chlorocebus sabaeus (green monkey)
KEGG pathway csab05415
Organism: Chlorocebus sabaeus (green monkey) (Eukaryotes > Animals > Mammals > Primates)
Projected from a reference pathway through KEGG orthologs, so not all of it need apply to this organism.
Class: Human Diseases > Cardiovascular disease

Diabetic cardiomyopathy has been defined as left ventricular dysfunction that occurs among patients with diabetes mellitus independent of a recognized cause such as coronary artery disease or hypertension. The pathogenesis of diabetic cardiomyopathy broadly involves hyperglycemia, increased circulating fatty acids, and insulin resistance contributing to reactive oxygen species (ROS) generation, mitochondrial dysfunction, impaired calcium metabolism, Renin-Angiotensin System (RAS) activation, and altered substrate metabolism. These effects result in cardiac fibrosis, hypertrophy, cardiomyocyte death, contractile dysfunction, endothelial cell damage and eventually heart failure. In the process of cardiac fibrosis, cardiac fibroblasts are the final effector cell.

Interactions and regulation (reference wiring, genes placed by orthology)
- UDP-N-acetyl-alpha-D-glucosamine activates CAMK2G group (CAMK2G, CAMK2B, CAMK2D, CAMK2A), TNNI3 and PLN.
- UDP-N-acetyl-alpha-D-glucosamine inhibits SP1.
- CAMK2G group activates RYR2.
- SP1 indirectly activates ATP2A1/ATP2A2/ATP2A3.
- PRKCB indirectly activates NFKB1/RELA.
- NFKB1/RELA induces expression of MMP2/MMP9, COL1A2/COL1A1/COL3A1 and TGFB1/TGFB2/TGFB3.
- NFKB1/RELA indirectly activates AGT, REN and CMA1.
- [Protein]-N(epsilon)-(carboxymethyl)lysine/[Protein]-N(epsilon)-(carboxyethyl)lysine/[Protein]-pyrraline indirectly activates NFKB1/RELA.
- [Protein]-N(epsilon)-(carboxymethyl)lysine/[Protein]-N(epsilon)-(carboxyethyl)lysine/[Protein]-pyrraline activates AGER.
- AGER indirectly activates MAPK13 group (MAPK13, MAPK14, MAPK11, MAPK12), the complex of CYBB + CYBA + NCF1 + NCF2 + RAC1/RAC2 + NCF4, NFKB1/RELA and MAPK8/MAPK10/MAPK9.
- REN activates Angiotensin I.
- Hydrogen peroxide/Superoxide indirectly activates NFKB1/RELA.
- CMA1 activates Angiotensin II.
- AGTR1 indirectly activates the complex of CYBB + CYBA + NCF1 + NCF2 + RAC1/RAC2 + NCF4.
- Fatty acid activates PPARA.
- PPARA induces expression of CPT1B, PDK4/PDK3/PDK2 and CD36.
- INS activates INSR.
- INSR activates IRS1 by phosphorylation.
- IRS1 has lost its interaction with PIK3CA group (PIK3CA, PIK3CD, PIK3CB, PIK3R1, PIK3R3, PIK3R2).
- PIK3CA group has lost its interaction with Phosphatidylinositol-3,4,5-trisphosphate.
- Phosphatidylinositol-3,4,5-trisphosphate activates AKT1/AKT3/AKT2.
- AKT1/AKT3/AKT2 indirectly activates MTOR.
- AKT1/AKT3/AKT2 activates TBC1D4 by phosphorylation.
- AKT1/AKT3/AKT2 has lost its interaction with GSK3B.
- GSK3B inhibits GYS2/GYS1 by phosphorylation.
- GYS2/GYS1 activates Starch.
- PTEN inhibits Phosphatidylinositol-3,4,5-trisphosphate by dephosphorylation.
- N-Acylsphingosine activates PRKCA/PRKCD, PTPA, PPP1CA/PPP1CB/PPP1CC, CTSD and PRKCZ.
- PRKCA/PRKCD inhibits IRS1 by phosphorylation.
- PDK4/PDK3/PDK2 inhibits PDHA1/PDHA2/PDHB.
- Hydrogen peroxide activates VDAC1 group (VDAC1, VDAC2, VDAC3, SLC25A31, SLC25A4, SLC25A5, SLC25A6, PPIF, 103220507 [SLC25A4S]).
- Hydrogen peroxide/Superoxide indirectly activates PRKCA/PRKCB/PRKCG.
- PRKCA/PRKCB/PRKCG indirectly inhibits NOS3.
- NOS3 activates Nitric oxide.
- UDP-N-acetyl-alpha-D-glucosamine inhibits NOS3.
- PARP1 inhibits GAPDH.
- TGFB1/TGFB2/TGFB3 activates TGFBR1/TGFBR2.
- TGFBR1/TGFBR2 activates SMAD2/SMAD3.
- SMAD2/SMAD3 induces expression of TGFB1/TGFB2/TGFB3, COL1A2/COL1A1/COL3A1 and MMP2/MMP9.
- 103243232 [ACE]/103243233 [ACE] activates Angiotensin II.
- Angiotensin II activates AGTR1.
- AGTR1 indirectly activates PLCB3 group (PLCB3, PLCB2, PLCB4, PLCB1).
- D-Glucose indirectly activates PRKCB.
- PRKCB indirectly activates TGFB1/TGFB2/TGFB3, COL1A2/COL1A1/COL3A1 and MMP2/MMP9.
- Diacylglycerol activates PLCB3 group and PRKCB.
- D-Glucose indirectly inhibits G6PD.
- G6PD has lost its interaction with NADPH.
- GSR has lost its interaction with Glutathione.

Genes
- 103214808: ATP synthase F(0) complex subunit C1 [K02128]
- TBC1D4 (103214869): TBC1 domain family member 4 [K17902]
- NDUFS6 (103214941): NADH:ubiquinone oxidoreductase subunit S6 [K03939]
- SDHA (103215231): succinate dehydrogenase complex flavoprotein subunit [K00234; EC 1.3.5.1]
- 103215235: succinate dehydrogenase [ubiquinone] flavoprotein subunit [K00234; EC 1.3.5.1]
- GSR (103215584): glutathione-disulfide reductase [K00383; EC 1.8.1.7]
- VDAC3 (103215691): voltage dependent anion channel 3 [K15041]
- NDUFS8 (103215835): NADH:ubiquinone oxidoreductase core subunit S8 [K03941; EC 7.1.1.2]
- MAPK8 (103215844): mitogen-activated protein kinase 8 [K04440; EC 2.7.11.24]
- PPIF (103215933): peptidylprolyl isomerase F [K09565; EC 5.2.1.8]
- VDAC2 (103215964): voltage dependent anion channel 2 [K15040]
- CAMK2G (103215984): calcium/calmodulin dependent protein kinase II gamma [K04515; EC 2.7.11.17]
- PTEN (103216211): phosphatase and tensin homolog [K01110; EC 3.1.3.16, 3.1.3.48, 3.1.3.67]
- NDUFB8 (103216390): NADH:ubiquinone oxidoreductase subunit B8 [K03964]
- NDUFV1 (103216555): NADH:ubiquinone oxidoreductase core subunit V1 [K03942; EC 7.1.1.2]
- ATP5PO (103216644): ATP synthase, H+ transporting, mitochondrial F1 complex, O subunit [K02137]
- 103216985: succinate dehydrogenase cytochrome b560 subunit [K00236]
- ATP5MC3 (103217364): ATP synthase, H+ transporting, mitochondrial Fo complex subunit C3 (subunit 9) [K02128]
- COL3A1 (103217501): collagen type III alpha 1 chain [K19720]
- NDUFB3 (103217629): NADH:ubiquinone oxidoreductase subunit B3 [K03959]
- NDUFS1 (103217702): NADH:ubiquinone oxidoreductase core subunit S1 [K03934; EC 7.1.1.2]
- ATP5PF (103217773): ATP synthase, H+ transporting, mitochondrial Fo complex subunit F6 [K02131]
- IRS1 (103217981): insulin receptor substrate 1 [K16172]
- NDUFA10 (103218204): NADH:ubiquinone oxidoreductase subunit A10 [K03954]
- NDUFA9 (103218424): NADH:ubiquinone oxidoreductase subunit A9 [K03953]
- GAPDH (103218453): glyceraldehyde-3-phosphate dehydrogenase [K00134; EC 1.2.1.12]
- GYS2 (103218736): glycogen synthase 2 [K00693; EC 2.4.1.11]
- NDUFA8 (103218895): NADH:ubiquinone oxidoreductase subunit A8 [K03952]
- PPP1CA (103218909): protein phosphatase 1 catalytic subunit alpha [K06269; EC 3.1.3.16]
- 103218927: cytochrome b-c1 complex subunit 6 [K00416]
- TGFBR1 (103219139): transforming growth factor beta receptor 1 [K04674; EC 2.7.11.30]
- NDUFB6 (103219306): NADH:ubiquinone oxidoreductase subunit B6 [K03962]
- NDUFV3 (103219478): NADH:ubiquinone oxidoreductase subunit V3 [K03944]
- 103219870: uncharacterized LOC103219870 [K03949]
- GFPT1 (103220112): glutamine--fructose-6-phosphate transaminase 1 [K00820; EC 2.6.1.16]
- COX7A2L (103220405): cytochrome c oxidase subunit 7A2 like [K02270]
- 103220507: ADP/ATP translocase 2-like [K05863]
- PPP1CB (103220572): protein phosphatase 1 catalytic subunit beta [K06269; EC 3.1.3.16]
- NDUFB5 (103221202): NADH:ubiquinone oxidoreductase subunit B5 [K03961]
- PIK3CA (103221212): phosphatidylinositol-4,5-bisphosphate 3-kinase catalytic subunit alpha [K00922; EC 2.7.1.153]
- NDUFS4 (103221350): NADH:ubiquinone oxidoreductase subunit S4 [K03937]
- MAPK13 (103221595): mitogen-activated protein kinase 13 [K04441; EC 2.7.11.24]
- MAPK14 (103221596): mitogen-activated protein kinase 14 [K04441; EC 2.7.11.24]
- AGER (103221709): advanced glycosylation end-product specific receptor [K19722]
- SMAD2 (103222457): SMAD family member 2 [K04500]
- ATP5F1A (103222477): ATP synthase, H+ transporting, mitochondrial F1 complex, alpha subunit 1, cardiac muscle [K02132]
- PIK3R1 (103222594): phosphoinositide-3-kinase regulatory subunit 1 [K02649]
- NDUFV2 (103222752): NADH:ubiquinone oxidoreductase core subunit V2 [K03943; EC 7.1.1.2]
- UQCR10 (103223148): ubiquinol-cytochrome c reductase, complex III subunit X [K00419]
- NCF4 (103223257): neutrophil cytosolic factor 4 [K08012]
- RAC2 (103223272): ras-related C3 botulinum toxin substrate 2 (rho family, small GTP binding protein Rac2) [K07860]
- NDUFA6 (103223414): NADH:ubiquinone oxidoreductase subunit A6 [K03950]
- PPARA (103223491): peroxisome proliferator activated receptor alpha [K07294]
- MAPK11 (103223551): mitogen-activated protein kinase 11 [K04441; EC 2.7.11.24]
- MAPK12 (103223553): mitogen-activated protein kinase 12 [K04441; EC 2.7.11.24]
- CPT1B (103223575): carnitine palmitoyltransferase 1B [K19523; EC 2.3.1.21]
- SDHC (103223678): succinate dehydrogenase complex subunit [K00236]
- NDUFS2 (103223688): NADH:ubiquinone oxidoreductase core subunit S2 [K03935; EC 7.1.1.2]
- ATP5PB (103224226): ATP synthase, H+ transporting, mitochondrial Fo complex subunit B1 [K02127]
- CPT2 (103224794): carnitine palmitoyltransferase 2 [K08766; EC 2.3.1.21]
- UQCRH (103224893): ubiquinol-cytochrome c reductase hinge protein [K00416]
- PIK3R3 (103224900): phosphoinositide-3-kinase regulatory subunit 3 [K02649]
- SLC2A1 (103224987): solute carrier family 2 member 1 [K07299]
- 103225005: succinate dehydrogenase cytochrome b560 subunit [K00236]
- 103225256: NADH dehydrogenase [ubiquinone] 1 alpha subcomplex subunit 6-like [K03950]
- SDHB (103225507): succinate dehydrogenase complex iron sulfur subunit [K00235; EC 1.3.5.1]
- MTOR (103225615): mechanistic target of rapamycin [K07203; EC 2.7.11.1]
- PIK3CD (103225637): phosphatidylinositol-4,5-bisphosphate 3-kinase catalytic subunit delta [K00922; EC 2.7.1.153]
- PRKCZ (103225772): protein kinase [K18952; EC 2.7.11.13]
- CAMK2B (103226136): calcium/calmodulin dependent protein kinase II beta [K04515; EC 2.7.11.17]
- NDUFB10 (103226429): NADH:ubiquinone oxidoreductase subunit B10 [K03966]
- COXFA4 (103226480): NDUFA4, mitochondrial complex associated [K03948]
- PDK4 (103226523): pyruvate dehydrogenase kinase 4 [K00898; EC 2.7.11.2]
- COL1A2 (103226536): collagen type I alpha 2 chain [K06236]
- CD36 (103226648): CD36 molecule [K06259]
- NDUFA5 (103226813): NADH:ubiquinone oxidoreductase subunit A5 [K03949]
- NDUFB2 (103227023): NADH:ubiquinone oxidoreductase subunit B2 [K03958]
- NOS3 (103227233): nitric oxide synthase 3 [K13242; EC 1.14.13.39]
- RELA (103227364): RELA proto-oncogene, NF-kB subunit [K04735]
- UQCRC1 (103227597): ubiquinol-cytochrome c reductase core protein I [K00414]
- PRKCD (103227755): protein kinase C delta [K06068; EC 2.7.11.13]
- PDHB (103227812): pyruvate dehydrogenase (lipoamide) beta [K00162; EC 1.2.4.1]
- 103228104: NADH dehydrogenase [ubiquinone] 1 beta subcomplex subunit 4-like [K03960]
- NDUFB4 (103228205): NADH:ubiquinone oxidoreductase subunit B4 [K03960]
- GSK3B (103228213): glycogen synthase kinase 3 beta [K03083; EC 2.7.11.26]
- CMA1 (103228741): chymase 1 [K01329; EC 3.4.21.39]
- 103228810: NADH dehydrogenase [ubiquinone] iron-sulfur protein 5 [K03938]
- TGFB3 (103229367): transforming growth factor beta 3 [K13377]
- UQCRC2 (103229564): ubiquinol-cytochrome c reductase core protein II [K00415]
- NDUFB1 (103229567): NADH:ubiquinone oxidoreductase subunit B1 [K03957]
- COX8C (103229590): cytochrome c oxidase subunit 8C [K02273]
- NDUFAB1 (103229745): NADH:ubiquinone oxidoreductase subunit AB1 [K03955]
- AKT1 (103229784): AKT serine/threonine kinase 1 [K04456; EC 2.7.11.1]
- PRKCB (103229829): protein kinase [K19662; EC 2.7.11.13]
- PARP1 (103229992): poly(ADP-ribose) polymerase 1 [K24070; EC 2.4.2.30]
- TGFB2 (103230082): transforming growth factor beta 2 [K13376]
- REN (103230256): renin [K01380; EC 3.4.23.15]
- ATP2A1 (103230269): ATPase sarcoplasmic/endoplasmic reticulum Ca2+ transporting 1 [K05853; EC 7.2.2.10]
- NCF2 (103230452): neutrophil cytosolic factor 2 [K08010]
- MPC2 (103230647): mitochondrial pyruvate carrier 2 [K22139]
- AGT (103230737): angiotensinogen [K09821]
- RYR2 (103230821): ryanodine receptor 2 [K04962]
- AKT3 (103230869): AKT serine/threonine kinase 3 [K04456; EC 2.7.11.1]
- COX6A2 (103231423): cytochrome c oxidase subunit 6A2 [K02266]
- 103231597: cytochrome c oxidase subunit 7C [K02272]
- PDHA1 (103231682): pyruvate dehydrogenase (lipoamide) alpha 1 [K00161; EC 1.2.4.1]
- PDK3 (103231727): pyruvate dehydrogenase kinase 3 [K00898; EC 2.7.11.2]
- MPC1L (103231815): mitochondrial pyruvate carrier 1-like [K22138]
- NDUFB11 (103231882): NADH:ubiquinone oxidoreductase subunit B11 [K11351]
- COX7B (103232235): cytochrome c oxidase subunit 7B, mitochondrial [K02271]
- G6PD (103232833): glucose-6-phosphate dehydrogenase [K00036; EC 1.1.1.49, 1.1.1.363]
- MMP2 (103233007): matrix metallopeptidase 2 [K01398; EC 3.4.24.24]
- PLCB3 (103233299): phospholipase [K05858; EC 3.1.4.11]
- COX4I1 (103233412): cytochrome c oxidase subunit 4 isoform 1 [K02263]
- CYBA (103233451): cytochrome b-245 light chain [K08009]
- ATP5F1D (103233597): ATP synthase, H+ transporting, mitochondrial F1 complex, delta subunit [K02134]
- NDUFS7 (103233605): NADH:ubiquinone oxidoreductase core subunit S7 [K03940; EC 7.1.1.2]
- UQCR11 (103233614): cytochrome b-c1 complex subunit 10 [K00420]
- NDUFA11 (103233757): NADH:ubiquinone oxidoreductase subunit A11 [K03956]
- 103233760: ATP synthase F(0) complex subunit C1 [K02128]
- NDUFA7 (103233836): NADH:ubiquinone oxidoreductase subunit A7 [K03951]
- NDUFB7 (103234046): NADH:ubiquinone oxidoreductase subunit B7 [K03963]
- NDUFA13 (103234228): NADH:ubiquinone oxidoreductase subunit A13 [K11353]
- INSR (103234346): insulin receptor [K04527; EC 2.7.10.1]
- PIK3R2 (103234391): phosphoinositide-3-kinase regulatory subunit 2 [K02649]
- UQCRFS1 (103234417): cytochrome b-c1 complex subunit Rieske [K00411; EC 7.1.1.8]
- AKT2 (103234702): AKT serine/threonine kinase 2 [K04456; EC 2.7.11.1]
- TGFB1 (103234729): transforming growth factor beta 1 [K13375]
- GYS1 (103235009): glycogen synthase 1 [K00693; EC 2.4.1.11]
- PRKCG (103235232): protein kinase [K19663; EC 2.7.11.13]
- NDUFA3 (103235239): NADH:ubiquinone oxidoreductase subunit A3 [K03947]
- TNNI3 (103235292): troponin I3, cardiac type [K12044]
- COX6B2 (103235309): cytochrome c oxidase subunit 6B2 [K02267]
- MAPK10 (103235918): mitogen-activated protein kinase 10 [K04440; EC 2.7.11.24]
- PDHA2 (103235992): pyruvate dehydrogenase (lipoamide) alpha 2 [K00161; EC 1.2.4.1]
- NDUFS3 (103236018): NADH:ubiquinone oxidoreductase core subunit S3 [K03936; EC 7.1.1.2]
- NFKB1 (103236047): nuclear factor kappa [K02580]
- CAMK2D (103236144): calcium/calmodulin dependent protein kinase II delta [K04515; EC 2.7.11.17]
- 103236222: ATP synthase subunit d [K02138]
- SLC25A31 (103236238): solute carrier family 25 member 31 [K05863]
- NDUFC1 (103236278): NADH:ubiquinone oxidoreductase subunit C1 [K03967]
- 103236524: NADH dehydrogenase [ubiquinone] iron-sulfur protein 5-like [K03938]
- SLC25A4 (103236621): solute carrier family 25 member 4 [K05863]
- CTSD (103236841): cathepsin [K01379; EC 3.4.23.5]
- UQCRB (103237165): cytochrome b-c1 complex subunit 7 [K00417]
- COX6C (103237200): cytochrome c oxidase subunit 6C [K02268]
- NDUFB9 (103237406): NADH:ubiquinone oxidoreductase subunit B9 [K03965]
- CYC1 (103237609): cytochrome c1 [K00413]
- ATP5F1C (103237855): ATP synthase, H+ transporting, mitochondrial F1 complex, gamma polypeptide 1 [K02136]
- SP1 (103238395): Sp1 transcription factor [K04684]
- ATP5MC2 (103238407): ATP synthase, H+ transporting, mitochondrial Fo complex subunit C2 (subunit 9) [K02128]
- ATP5F1B (103238538): ATP synthase, H+ transporting, mitochondrial F1 complex, beta polypeptide [K02133; EC 7.1.2.2]
- COXFA4L2 (103238561): NDUFA4, mitochondrial complex associated like 2 [K03948]
- NDUFA12 (103238888): NADH:ubiquinone oxidoreductase subunit A12 [K11352]
- INS (103239029): insulin [K04526]
- ATP2A2 (103239106): ATPase sarcoplasmic/endoplasmic reticulum Ca2+ transporting 2 [K05853; EC 7.2.2.10]
- COX6A1 (103239250): cytochrome c oxidase subunit 6A1 [K02266]
- PPP1CC (103239526): protein phosphatase 1 catalytic subunit gamma [K06269; EC 3.1.3.16]
- PTPA (103239776): protein phosphatase 2 phosphatase activator [K17605]
- PLN (103240486): phospholamban [K05852]
- 103240581: succinate dehydrogenase [ubiquinone] cytochrome b small subunit [K00237]
- MPC1 (103240904): mitochondrial pyruvate carrier 1 [K22138]
- COX5B (103241089): cytochrome c oxidase subunit 5B [K02265]
- AGTR1 (103241511): angiotensin II receptor type 1 [K04166]
- PIK3CB (103241599): phosphatidylinositol-4,5-bisphosphate 3-kinase catalytic subunit beta [K00922; EC 2.7.1.153]
- TGFBR2 (103241808): transforming growth factor beta receptor 2 [K04388; EC 2.7.11.30]
- ATP2A3 (103242172): ATPase sarcoplasmic/endoplasmic reticulum Ca2+ transporting 3 [K05853; EC 7.2.2.10]
- SLC2A4 (103242286): solute carrier family 2 member 4 [K07191]
- 103242353: uncharacterized protein LOC103242353 [K02267]
- COL1A1 (103242943): collagen type I alpha 1 chain [K06236]
- PDK2 (103242950): pyruvate dehydrogenase kinase 2 [K00898; EC 2.7.11.2]
- ATP5PD (103243059): ATP synthase, H+ transporting, mitochondrial Fo complex subunit [K02138]
- PRKCA (103243171): protein kinase [K02677; EC 2.7.11.13]
- 103243232: angiotensin-converting enzyme [K01283; EC 3.4.15.1]
- 103243233: angiotensin-converting enzyme-like [K01283; EC 3.4.15.1]
- ATP5F1E (103243426): ATP synthase, H+ transporting, mitochondrial F1 complex, epsilon subunit [K02135]
- ATP5MC1 (103243629): ATP synthase, H+ transporting, mitochondrial Fo complex subunit C1 (subunit 9) [K02128]
- COX7A2 (103243885): cytochrome c oxidase subunit 7A2, mitochondrial [K02270]
- 103244129: NADH dehydrogenase [ubiquinone] 1 alpha subcomplex subunit 4 [K03948]
- 103244309: NADH dehydrogenase [ubiquinone] 1 alpha subcomplex subunit 3 [K03947]
- UQCRQ (103244527): ubiquinol-cytochrome c reductase complex III subunit VII [K00418]
- VDAC1 (103244541): voltage dependent anion channel 1 [K05862]
- NDUFA2 (103244665): NADH:ubiquinone oxidoreductase subunit A2 [K03946]
- CAMK2A (103244792): calcium/calmodulin dependent protein kinase II alpha [K04515; EC 2.7.11.17]
- MMP9 (103245064): matrix metallopeptidase 9 [K01403; EC 3.4.24.35]
- MAPK9 (103245120): mitogen-activated protein kinase 9 [K04440; EC 2.7.11.24]
- GFPT2 (103245205): glutamine-fructose-6-phosphate transaminase 2 [K00820; EC 2.6.1.16]
- COX5A (103245320): cytochrome c oxidase subunit 5A, mitochondrial [K02264]
- SMAD3 (103245436): SMAD family member 3 [K23605]
- PLCB2 (103245842): phospholipase [K05858; EC 3.1.4.11]
- COX7B2 (103246147): cytochrome c oxidase subunit 7B2, mitochondrial [K02271]
- PLCB4 (103246591): phospholipase [K05858; EC 3.1.4.11]
- NCF1 (103246614): neutrophil cytosolic factor 1 [K08011]
- PLCB1 (103246657): phospholipase [K05858; EC 3.1.4.11]
- RAC1 (103246815): ras-related C3 botulinum toxin substrate 1 (rho family, small GTP binding protein Rac1) [K04392]
- SLC25A5 (103247334): solute carrier family 25 member 5 [K05863]
- NDUFA1 (103247345): NADH:ubiquinone oxidoreductase subunit A1 [K03945]
- CYBB (103247465): cytochrome b-245 heavy chain [K21421; EC 1.-.-.-]
- SLC25A6 (103247519): solute carrier family 25 member 6 [K05863]
- COX4I2 (103248003): cytochrome c oxidase subunit 4I2 [K02263]
- NDUFC2 (103248104): NADH:ubiquinone oxidoreductase subunit C2 [K03968]
- SDHD (103248461): succinate dehydrogenase complex subunit [K00237]
- ND1 (4097488): NADH dehydrogenase subunit 1 [K03878; EC 7.1.1.2]
- ND2 (4097489): NADH dehydrogenase subunit 2 [K03879; EC 7.1.1.2]
- COX1 (4097490): cytochrome c oxidase subunit I [K02256; EC 7.1.1.9]
- COX2 (4097491): cytochrome c oxidase subunit II [K02261]
- ATP8 (4097492): ATP synthase F0 subunit 8 [K02125]
- ATP6 (4097493): ATP synthase F0 subunit 6 [K02126]
- COX3 (4097494): cytochrome c oxidase subunit III [K02262]
- ND3 (4097495): NADH dehydrogenase subunit 3 [K03880; EC 7.1.1.2]
- ND4L (4097496): NADH dehydrogenase subunit 4L [K03882; EC 7.1.1.2]
- ND4 (4097497): NADH dehydrogenase subunit 4 [K03881; EC 7.1.1.2]
- ND5 (4097498): NADH dehydrogenase subunit 5 [K03883; EC 7.1.1.2]
- ND6 (4097499): NADH dehydrogenase subunit 6 [K03884; EC 7.1.1.2]
- CYTB (4097500): cytochrome b [K00412]

Compounds on the reference map, across all species
H2O; ATP; NADPH; NADP+; Pyruvate; Acetyl-CoA; Hydrogen peroxide; D-Glucose; UDP-N-acetyl-alpha-D-glucosamine; Glutathione; Calcium cation; D-Fructose 6-phosphate; D-Glucose 6-phosphate; D-Fructose; D-Glyceraldehyde 3-phosphate; Glutathione disulfide; Fatty acid; Diacylglycerol; N-Acylsphingosine; 3-Phospho-D-glyceroyl phosphate; L-Carnitine; D-Glucosamine 6-phosphate; Starch; Nitric oxide; Methylglyoxal; Superoxide; D-Sorbitol; Angiotensin I; Angiotensin II; Long-chain acyl-CoA; Phosphatidylinositol-3,4,5-trisphosphate; alpha-D-Glucosamine 1-phosphate; Hydroxyl radical; [Protein]-N(epsilon)-(carboxymethyl)lysine; [Protein]-N(epsilon)-(carboxyethyl)lysine; [Protein]-pyrraline; [Protein]-pentosidine; Fructose 3-phosphate; 3-Deoxyglucosone

Diseases
- Diabetic cardiomyopathy (H02498)

Related pathways
- Glycolysis / Gluconeogenesis; Citrate cycle (TCA cycle); Oxidative phosphorylation; Amino sugar and nucleotide sugar metabolism; PPAR signaling pathway; Sphingolipid signaling pathway; mTOR signaling pathway; Apoptosis; Cardiac muscle contraction; TGF-beta signaling pathway; Renin-angiotensin system; Insulin signaling pathway; Type II diabetes mellitus; Insulin resistance; AGE-RAGE signaling pathway in diabetic complications; Type I diabetes mellitus
